MapMan bin: Cell cycle organisation > organelle division > mitochondrion and peroxisome division > division factor (PMD)
Species: Cardamine hirsuta
Database: MapMan bin assignment (PLAZA 5.0)
Identifier: 13.6.2.3
Parent bin: Cell cycle organisation > organelle division > mitochondrion and peroxisome division

Genes assigned to this bin (2):
- CARHR006150
- CARHR169250
